# Homologous recombination - Pseudoalteromonas rubra
KEGG pathway prr03440
Organism: Pseudoalteromonas rubra (Prokaryotes > Bacteria > other Gammaproteobacteria > Pseudoalteromonas)
Projected from a reference pathway through KEGG orthologs, so not all of it need apply to this organism.
Class: Genetic Information Processing > Replication and repair

Homologous recombination (HR) is essential for the accurate repair of DNA double-strand breaks (DSBs), potentially lethal lesions. HR takes place in the late S-G2 phase of the cell cycle and involves the generation of a single-stranded region of DNA, followed by strand invasion, formation of a Holliday junction, DNA synthesis using the intact strand as a template, branch migration and resolution. It is investigated that RecA/Rad51 family proteins play a central role. The breast cancer susceptibility protein Brca2 and the RecQ helicase BLM (Bloom syndrome mutated) are tumor suppressors that maintain genome integrity, at least in part, through HR.

Genes:
  AT705_07745: single-stranded-DNA-specific exonuclease RecJ [K07462; EC 3.1.-.-]
  AT705_13915: single-stranded DNA-binding protein [K03111]
  AT705_12175: DNA replication protein RecF [K03629]
  AT705_05950: DNA repair protein RecO [K03584]
  recR (AT705_04690): recombination protein RecR [K06187]
  AT705_14950: DNA recombination/repair protein RecA [K03553]
  AT705_10500: DNA polymerase I [K02335; EC 2.7.7.7]
  AT705_05730: Holliday junction ATP-dependent DNA helicase RuvA [K03550]
  ruvB (AT705_05725): ATP-dependent DNA helicase RuvB [K03551; EC 5.6.2.4]
  AT705_05735: Holliday junction resolvase [K01159; EC 3.1.21.10]
  AT705_09555: ATP-dependent DNA helicase RecG [K03655; EC 5.6.2.4]
  AT705_05625: exonuclease V subunit beta [K03582; EC 3.1.11.5]
  AT705_05630: exonuclease V subunit gamma [K03583; EC 3.1.11.5]
  AT705_05620: exonuclease V subunit alpha [K03581; EC 3.1.11.5]
  dnaE (AT705_19125): DNA polymerase III subunit alpha [K02337; EC 2.7.7.7]
  AT705_12170: DNA polymerase III subunit beta [K02338; EC 2.7.7.7]
  AT705_04820: AAA family ATPase [K02343; EC 2.7.7.7]
  AT705_06865: DNA polymerase III subunit delta [K02340; EC 2.7.7.7]
  AT705_04610: hypothetical protein [K02341; EC 2.7.7.7]
  AT705_04335: DNA polymerase III subunit epsilon [K02342; EC 2.7.7.7]
  AT705_07245: DNA polymerase III subunit epsilon [K02342; EC 2.7.7.7]
  AT705_09415: DNA polymerase III subunit epsilon [K02342; EC 2.7.7.7]
  AT705_15255: DNA polymerase III subunit chi [K02339; EC 2.7.7.7]
  AT705_13010: primosomal protein N' [K04066; EC 5.6.2.4]
  AT705_13285: primosomal replication protein N [K02686]
  AT705_06495: primosomal protein [K04067]
